Organism: Schistosoma japonicum. Proteins placed by automatic annotation (unreviewed entries).

Sub-pathway: protoheme from protoporphyrin-IX
Step 1 of 1: protoporphyrin ferrochelatase (EC 4.98.1.1). Genes: Fech (C1L4Q6), EWB00_006039 (A0A4Z2DTH0)
  heme b + 2 H(+) = protoporphyrin IX + Fe(2+) [RHEA:22584]

Pathway: protoheme biosynthesis (porphyrin-containing compound metabolism) in Schistosoma japonicum.
